Fatty acids biosynthesis in Chenggangzhangella methanolivorans CHL1

Genome GCF_019797865.1 (Alphaproteobacteria); 12 of 15 orthologous groups present.

- AccA, Acetyl-CoA carboxylase alpha subunit (COG0825; EC 6.4.1.2): K6K41_RS12695 (WP_261405331.1, 317 aa)
  hydrogencarbonate + acetyl-CoA + ATP = malonyl-CoA + ADP + phosphate + H(+)
- AccB, Biotin carboxyl carrier protein (COG0511): K6K41_RS27625 (WP_261403184.1, 152 aa)
- AccD, Acetyl-CoA carboxylase beta subunit (COG0777; EC 6.4.1.2): K6K41_RS06570 (WP_261404390.1, 298 aa), K6K41_RS19740 (WP_261401910.1, 280 aa)
  hydrogencarbonate + acetyl-CoA + ATP = malonyl-CoA + ADP + phosphate + H(+)
- FabD, Malonyl CoA-acyl carrier protein transacylase (COG0331; EC 2.3.1.39): K6K41_RS06555 (WP_261404388.1, 306 aa), K6K41_RS19725 (WP_261401907.1, 309 aa), K6K41_RS25240 (WP_261402795.1, 318 aa)
  holo-[ACP] + malonyl-CoA = malonyl-[ACP] + CoA
- FabH, 3-oxoacyl-[acyl-carrier-protein] synthase III (COG0332; EC 2.3.1.41;EC 2.3.1.180): K6K41_RS23665 (WP_261402524.1, 325 aa)
  a fatty acyl-[ACP] + malonyl-[ACP] + H(+) = a 3-oxoacyl-[ACP] + holo-[ACP] + CO2; malonyl-[ACP] + acetyl-CoA + H(+) = 3-oxobutanoyl-[ACP] + CO2 + CoA
- FabG, 3-oxoacyl-[acyl-carrier-protein] reductase (COG1028; EC 1.1.1.100): K6K41_RS00310 (WP_261403469.1, 249 aa), K6K41_RS02360 (WP_128778792.1, 253 aa), K6K41_RS03035 (WP_261403851.1, 255 aa), K6K41_RS05240 (WP_261404190.1, 268 aa), K6K41_RS05930 (WP_261404292.1, 255 aa), K6K41_RS05990 (WP_261404302.1, 253 aa), K6K41_RS07285 (WP_261404499.1, 117 aa), K6K41_RS07630 (WP_261404545.1, 257 aa), K6K41_RS07715 (WP_261404560.1, 253 aa), K6K41_RS10775 (WP_261405035.1, 215 aa), K6K41_RS12390 (WP_261405285.1, 261 aa), K6K41_RS12455 (WP_315855188.1, 172 aa), K6K41_RS13890 (WP_261405513.1, 245 aa), K6K41_RS17010 (WP_261401496.1, 263 aa), K6K41_RS17530 (WP_261401579.1, 262 aa), K6K41_RS18135 (WP_261401675.1, 246 aa), K6K41_RS19515 (WP_261401877.1, 286 aa), K6K41_RS20810 (WP_261402089.1, 257 aa), K6K41_RS23440 (WP_261402493.1, 252 aa), K6K41_RS23845 (WP_261402550.1, 259 aa), K6K41_RS29475 (WP_315855187.1, 93 aa)
  a (3R)-hydroxyacyl-[ACP] + NADP(+) = a 3-oxoacyl-[ACP] + NADPH + H(+)
- FabA, 3-hydroxymyristoyl/3-hydroxydecanoyl-[acyl carrier protein] dehydratase (COG0764; EC 4.2.1.59): K6K41_RS09985 (WP_261404900.1, 173 aa), K6K41_RS26220 (WP_315855091.1, 118 aa)
  a (3R)-hydroxyacyl-[ACP] = a (2E)-enoyl-[ACP] + H2O
- FabB, 3-oxoacyl-[acyl-carrier-protein] synthase (COG0304; EC 2.3.1.41): K6K41_RS09990 (WP_261404901.1, 404 aa), K6K41_RS17135 (WP_261401517.1, 398 aa)
  a fatty acyl-[ACP] + malonyl-[ACP] + H(+) = a 3-oxoacyl-[ACP] + holo-[ACP] + CO2
- PaaJ, Acetyl-CoA acetyltransferase (COG0183; EC 2.3.1.9): K6K41_RS18690 (WP_261401750.1, 393 aa)
  2 acetyl-CoA = acetoacetyl-CoA + CoA
- CaiD, Enoyl-CoA hydratase/carnithine racemase (COG1024; EC 4.2.1.17;EC 4.2.1.149): K6K41_RS03250 (WP_315855132.1, 339 aa), K6K41_RS09130 (WP_261404773.1, 266 aa), K6K41_RS14940 (WP_261401193.1, 260 aa), K6K41_RS24580 (WP_261402683.1, 262 aa)
  (1) a 4-saturated-(3S)-3-hydroxyacyl-CoA = a (3E)-enoyl-CoA + H2O. (2) a (3S)-3-hydroxyacyl-CoA = a (2E)-enoyl-CoA + H2O; (R)-carnitinyl-CoA = crotonobetainyl-CoA + H2O
- CaiA, Acyl-CoA dehydrogenase (COG1960; EC 1.3.99.-): K6K41_RS01835 (WP_261403687.1, 404 aa), K6K41_RS01855 (WP_261403690.1, 342 aa), K6K41_RS04785 (WP_261404111.1, 591 aa), K6K41_RS12915 (WP_261405361.1, 368 aa), K6K41_RS16440 (WP_261401405.1, 559 aa), K6K41_RS19195 (WP_261401829.1, 410 aa), K6K41_RS25460 (WP_261402834.1, 387 aa)
- AcpP, Acyl carrier protein (COG0236): K6K41_RS08550 (WP_261404682.1, 91 aa), K6K41_RS09225 (WP_261404788.1, 82 aa), K6K41_RS15275 (WP_261405748.1, 377 aa), K6K41_RS17130 (WP_261401516.1, 94 aa), K6K41_RS18305 (WP_261401699.1, 433 aa), K6K41_RS24070 (WP_261402590.1, 201 aa), K6K41_RS25250 (WP_261402796.1, 80 aa)
Not found in this genome: AccC (COG0439), FabI (COG0623), FadB (COG1250)
